One subsystem of KBase model GCF_000013165.1, a genome-scale metabolic model of Ehrlichia sennetsu str. Miyayama: 28 reactions and 5 genes.
The model file names no subsystems; reactions are grouped by the subsystem or pathway that their identifiers have in BiGG, VMH, KEGG or MetaCyc, so a group may be only a fragment of its pathway.

1. biotin-carboxyl-carrier-protein:carbon-dioxide ligase (ADP-forming), EC 6.3.4.14
   ATP + H2CO3 + Holo-[carboxylase] <-> ADP + Phosphate + H+ + Carboxybiotin-carboxyl-carrier protein  (cytosol)
   Genes: NSE_RS03315

2. Dodecanoyl-[acyl-carrier protein]:malonyl-CoA C-acyltransferase(decarboxylating, oxoacyl- and enoyl-reducing), EC 1.3.1.9, 2.3.1.86
   NADH + 2 H+ + (2E)-Dodecenoyl-[acp] -> NAD + Dodecanoyl-ACP  (cytosol)
   Genes: NSE_RS00185

3. dodecanoyl-[acyl-carrier-protein]:malonyl-[acyl-carrier-protein] C-acyltransferase (decarboxylating), EC 2.3.1.179, 2.3.1.180, 2.3.1.41
   Dodecanoyl-ACP + Malonyl-acyl-carrierprotein- -> CO2 + 3-oxotetradecanoyl-acp + ACP  (cytosol)
   Genes: NSE_RS01825

4. (3R)-3-Hydroxytetradecanoyl-[acyl-carrier-protein]:NADP+ oxidoreductase, EC 1.1.1.100, 2.3.1.85, 2.3.1.86
   NADP + HMA <-> NADPH + 3-oxotetradecanoyl-acp  (cytosol)
   Genes: NSE_RS02685

5. [Acyl-carrier-protein] acetyltransferase
   CoA + H+ + hexadecanoyl-acp <-> Palmitoyl-CoA + ACP  (cytosol)
   Genes: NSE_RS03910

6. Malonyl-CoA:[acyl-carrier-protein] S-malonyltransferase, EC 2.3.1.39, 2.3.1.85, 2.3.1.86
   H+ + Malonyl-CoA + ACP <-> CoA + Malonyl-acyl-carrierprotein-  (cytosol)
   Genes: NSE_RS03910

7. butyryl-[acyl-carrier protein]:malonyl-[acyl-carrier-protein] C-acyltransferase (decarboxylating), EC 2.3.1.179, 2.3.1.180, 2.3.1.41
   Butyryl-ACP + Malonyl-acyl-carrierprotein- -> CO2 + 3-Oxohexanoyl-[acp] + ACP  (cytosol)
   Genes: NSE_RS01825

8. (3R)-3-Hydroxyhexanoyl-[acyl-carrier-protein]:NADP+ oxidoreductase, EC 1.1.1.100, 2.3.1.85, 2.3.1.86
   NADP + D-3-Hydroxyhexanoyl-[acp] <-> NADPH + 3-Oxohexanoyl-[acp]  (cytosol)
   Genes: NSE_RS02685

9. acetyl-CoA:[acyl-carrier-protein] S-acetyltransferase, EC 2.3.1.179, 2.3.1.180, 2.3.1.38
   Acetyl-CoA + ACP <-> CoA + Acetyl-ACP  (cytosol)
   Genes: NSE_RS01825

10. Acyl-[acyl-carrier-protein]:malonyl-[acyl-carrier-protein] C-acyltransferase (decarboxylating), EC 2.3.1.179, 2.3.1.180, 2.3.1.41
   Malonyl-acyl-carrierprotein- + Acetyl-ACP -> CO2 + Acetoacetyl-ACP + ACP  (cytosol)
   Genes: NSE_RS01825

11. (3R)-3-Hydroxybutanoyl-[acyl-carrier protein]:NADP+ oxidoreductase, EC 1.1.1.100, 2.3.1.85, 2.3.1.86
   NADP + (R)-3-Hydroxybutanoyl-[acyl-carrier protein] <-> NADPH + Acetoacetyl-ACP  (cytosol)
   Genes: NSE_RS02685

12. fatty-acyl-ACP synthase (n-C14:0ACP), mitochondrial
   H2O + 2 NADP + CO2 + Myristoyl-ACP + ACP -> 2 NADPH + 2 H+ + Dodecanoyl-ACP + Malonyl-acyl-carrierprotein-  (cytosol)

13. hexanoyl-[acyl-carrier protein]:malonyl-[acyl-carrier-protein] C-acyltransferase (decarboxylating), EC 2.3.1.179, 2.3.1.180, 2.3.1.41
   H+ + Hexanoyl-ACP + Malonyl-acyl-carrierprotein- -> CO2 + 3-oxooctanoyl-acp + ACP  (cytosol)
   Genes: NSE_RS01825

14. (3R)-3-Hydroxyoctanoyl-[acyl-carrier-protein]:NADP+ oxidoreductase, EC 1.1.1.100, 2.3.1.85, 2.3.1.86
   NADP + (R)-3-Hydroxyoctanoyl-[acyl-carrier protein] <-> NADPH + H+ + 3-oxooctanoyl-acp  (cytosol)
   Genes: NSE_RS02685

15. Decanoyl-[acyl-carrier protein]:malonyl-[acyl-carrier-protein] C-acyltransferase (decarboxylating), EC 2.3.1.179, 2.3.1.180, 2.3.1.41
   Decanoyl-ACP + Malonyl-acyl-carrierprotein- -> CO2 + 3-oxododecanoyl-acp + ACP  (cytosol)
   Genes: NSE_RS01825

16. (3R)-3-Hydroxydodecanoyl-[acyl-carrier-protein]:NADP+ oxidoreductase, EC 1.1.1.100, 2.3.1.85, 2.3.1.86
   NADP + D-3-Hydroxydodecanoyl-[acp] <-> NADPH + 3-oxododecanoyl-acp  (cytosol)
   Genes: NSE_RS02685

17. Tetradecanoyl-[acyl-carrier protein]:malonyl-[acyl-carrier-protein] C-acyltransferase (decarboxylating), EC 2.3.1.179, 2.3.1.180, 2.3.1.41
   Myristoyl-ACP + Malonyl-acyl-carrierprotein- -> CO2 + 3-oxohexadecanoyl-acp + ACP  (cytosol)
   Genes: NSE_RS01825

18. (3R)-3-Hydroxypalmitoyl-[acyl-carrier-protein]:NADP+ oxidoreductase, EC 1.1.1.100, 2.3.1.85, 2.3.1.86
   NADP + R-3-hydroxypalmitoyl-acyl-carrierprotein- <-> NADPH + 3-oxohexadecanoyl-acp  (cytosol)
   Genes: NSE_RS02685

19. Octanoyl-[acyl-carrier protein]:malonyl-[acyl-carrier-protein] C-acyltransferase (decarboxylating), EC 2.3.1.179, 2.3.1.180, 2.3.1.41
   Octanoyl-ACP + Malonyl-acyl-carrierprotein- -> CO2 + 3-oxodecanoyl-acp + ACP  (cytosol)
   Genes: NSE_RS01825

20. (3R)-3-Hydroxydecanoyl-[acyl-carrier-protein]:NADP+ oxidoreductase, EC 1.1.1.100, 2.3.1.85, 2.3.1.86
   NADP + (R)-3-Hydroxydecanoyl-[acyl-carrier protein] <-> NADPH + H+ + 3-oxodecanoyl-acp  (cytosol)
   Genes: NSE_RS02685

21. Decanoyl-[acyl-carrier protein]:malonyl-CoA C-acyltransferase(decarboxylating, oxoacyl- and enoyl-reducing), EC 1.3.1.9, 2.3.1.86
   NADH + 2 H+ + (2E)-Decenoyl-[acp] -> NAD + Decanoyl-ACP  (cytosol)
   Genes: NSE_RS00185

22. Butyryl-[acyl-carrier protein]:malonyl-CoA C-acyltransferase(decarboxylating, oxoacyl- and enoyl-reducing), EC 1.3.1.9, 2.3.1.86
   NADH + 2 H+ + But-2-enoyl-[acyl-carrier protein] -> NAD + Butyryl-ACP  (cytosol)
   Genes: NSE_RS00185

23. rxn07579, EC 1.3.1.-, 1.3.1.9
   NADH + H+ + (2E)-Octadecenoyl-[acp] <-> NAD + Stearoyl-[acyl-carrier protein]  (cytosol)
   Genes: NSE_RS00185

24. Octanoyl-[acyl-carrier protein]:malonyl-CoA C-acyltransferase(decarboxylating, oxoacyl- and enoyl-reducing), EC 1.3.1.9, 2.3.1.86
   NADH + H+ + (2E)-Octenoyl-[acp] -> NAD + Octanoyl-ACP  (cytosol)
   Genes: NSE_RS00185

25. Hexadecanoyl-[acyl-carrier protein]:malonyl-CoA C-acyltransferase(decarboxylating, oxoacyl- and enoyl-reducing), EC 1.3.1.9, 2.3.1.86
   NADH + H+ + (2E)-Hexadecenoyl-[acp] -> NAD + hexadecanoyl-acp  (cytosol)
   Genes: NSE_RS00185

26. Tetradecanoyl-[acyl-carrier protein]:malonyl-CoA C-acyltransferase(decarboxylating, oxoacyl- and enoyl-reducing), EC 1.3.1.9, 2.3.1.86
   NADH + 2 H+ + (2E)-Tetradecenoyl-[acp] -> NAD + Myristoyl-ACP  (cytosol)
   Genes: NSE_RS00185

27. Hexanoyl-[acyl-carrier protein]:malonyl-CoA C-acyltransferase(decarboxylating, oxoacyl- and enoyl-reducing), EC 1.3.1.9, 2.3.1.86
   NADH + H+ + (2E)-Hexenoyl-[acp] -> NAD + Hexanoyl-ACP  (cytosol)
   Genes: NSE_RS00185

28. Myristicoyl-CoA desaturase (n-C14:0CoA -> n-C14:1CoA)
   2 H2O + NADP + Tetradecenoyl-CoA -> NADPH + O2 + 2 H+ + Myristoyl-CoA  (cytosol)

Subsystem: Fatty acid biosynthesis